Membrane Lipid Metabolism in Actinoplanes globisporus DSM 43857
Subsystem of EMBL GEMs Actinoplanes globisporus DSM 43857, a genome-scale metabolic model of Actinoplanes globisporus DSM 43857. It holds 51 reactions and 34 genes.
The model file names no subsystems; reactions are grouped by the subsystem or pathway that their identifiers have in BiGG, VMH, KEGG or MetaCyc, so a group may be only a fragment of its pathway.

- Butanoyl-CoA + FAD ⇌ Crotonoyl-CoA + FADH2 in the cytosol. Acyl-CoA dehydrogenase (butanoyl-CoA) (EC 1.3.99.3), encoded by WP_020511899.1 or WP_020512449.1 or WP_020512776.1 or WP_020515616.1 or WP_020516454.1 or WP_020517096.1 or WP_026205654.1 or WP_026205664.1.
- (S)-3-Hydroxybutanoyl-CoA ⇌ Crotonoyl-CoA + H2O in the cytosol. 3-hydroxyacyl-CoA dehydratase (3-hydroxybutanoyl-CoA) (EC 4.2.1.55), encoded by WP_020511462.1 or WP_020512551.1 or WP_020515541.1 or WP_020517380.1 or WP_020518367.1 or WP_020518374.1 or WP_026205402.1.
- FAD + Hexanoyl-CoA (n-C6:0CoA) ⇌ FADH2 + Trans-Hex-2-enoyl-CoA in the cytosol. Acyl-CoA dehydrogenase (hexanoyl-CoA) (EC 1.3.99.3), encoded by WP_020511899.1 or WP_020512449.1 or WP_020512776.1 or WP_020515616.1 or WP_020516454.1 or WP_020517096.1 or WP_026205654.1 or WP_026205664.1.
- (S)-3-Hydroxyhexanoyl-CoA ⇌ H2O + Trans-Hex-2-enoyl-CoA in the cytosol. 3-hydroxyacyl-CoA dehydratase (3-hydroxyhexanoyl-CoA) (EC 4.2.1.74), encoded by WP_020511462.1 or WP_020512551.1 or WP_020515541.1 or WP_020517380.1 or WP_020518367.1 or WP_020518374.1 or WP_026205402.1.
- FAD + Octanoyl-CoA (n-C8:0CoA) ⇌ FADH2 + Trans-Oct-2-enoyl-CoA in the cytosol. Acyl-CoA dehydrogenase (octanoyl-CoA) (EC 1.3.99.3), encoded by WP_020511899.1 or WP_020512449.1 or WP_020512776.1 or WP_020515616.1 or WP_020516454.1 or WP_026205654.1 or WP_026205664.1.
- (S)-3-Hydroxyoctanoyl-CoA ⇌ H2O + Trans-Oct-2-enoyl-CoA in the cytosol. 3-hydroxyacyl-CoA dehydratase (3-hydroxyoctanoyl-CoA) (EC 4.2.1.74), encoded by WP_020511462.1 or WP_020512551.1 or WP_020515541.1 or WP_020517380.1 or WP_020518367.1 or WP_020518374.1 or WP_026205402.1.
- Dodecanoyl-CoA (n-C12:0CoA) + FAD → Trans-Dodec-2-enoyl-CoA + FADH2 in the cytosol. Acyl-CoA dehydrogenase (dodecanoyl-CoA) (EC 1.3.99.3), encoded by WP_020511899.1 or WP_020512449.1 or WP_020512776.1 or WP_020515616.1 or WP_020516454.1 or WP_026205654.1 or WP_026205664.1.
- (S)-3-Hydroxydodecanoyl-CoA ⇌ Trans-Dodec-2-enoyl-CoA + H2O in the cytosol. 3-hydroxyacyl-CoA dehydratase (3-hydroxydodecanoyl-CoA) (EC 4.2.1.74), encoded by WP_020511462.1 or WP_020512551.1 or WP_020517380.1 or WP_020518367.1 or WP_020518374.1 or WP_026205402.1.
- FAD + Tetradecanoyl-CoA (n-C14:0CoA) ⇌ FADH2 + Trans-Tetradec-2-enoyl-CoA in the cytosol. Acyl-CoA dehydrogenase (tetradecanoyl-CoA) (EC 1.3.99.3), encoded by WP_020511899.1 or WP_020512449.1 or WP_020512776.1 or WP_020515616.1 or WP_020516454.1 or WP_026205654.1 or WP_026205664.1.
- Tetradecenoyl-CoA (n-C14:1CoA) ⇌ Trans-Tetradec-2-enoyl-CoA in the cytosol. 3-cis-2-trans-enoyl-CoA isomerase (EC 5.3.3.8), encoded by WP_020511462.1 or WP_020515397.1 or WP_020517380.1 or WP_020518367.1 or WP_020518374.1 or WP_026205402.1.
- (S)-3-Hydroxytetradecanoyl-CoA ⇌ H2O + Trans-Tetradec-2-enoyl-CoA in the cytosol. 3-hydroxyacyl-CoA dehydratase (3-hydroxytetradecanoyl-CoA) (EC 4.2.1.74), encoded by WP_020511462.1 or WP_020512551.1 or WP_020515541.1 or WP_020517380.1 or WP_020518367.1 or WP_020518374.1 or WP_026205402.1.
- FAD + Stearoyl-CoA (n-C18:0CoA) ⇌ FADH2 + Trans-Octadec-2-enoyl-CoA in the cytosol. Acyl-CoA dehydrogenase (octadecanoyl-CoA), encoded by WP_020511899.1 or WP_020512449.1 or WP_020512776.1 or WP_020515616.1 or WP_020516454.1 or WP_026205654.1 or WP_026205664.1.
- Octadecenoyl-CoA (n-C18:1CoA) ⇌ Trans-Octadec-2-enoyl-CoA in the cytosol. 3-cis-2-trans-enoyl-CoA isomerase (EC 5.3.3.8), encoded by WP_020511462.1 or WP_020515397.1 or WP_020517380.1 or WP_020518367.1 or WP_020518374.1 or WP_026205402.1.
- (S)-3-Hydroxyoctadecanoyl-CoA ⇌ H2O + Trans-Octadec-2-enoyl-CoA in the cytosol. 3-hydroxyacyl-CoA dehydratase (3-hydroxyoctadecanoyl-CoA) (EC 4.2.1.134), encoded by WP_020511462.1 or WP_020512551.1 or WP_020517380.1 or WP_020518367.1 or WP_020518374.1 or WP_026205402.1.
- Hexadecenoyl-CoA (n-C16:1CoA) ⇌ Trans-Hexadec-2-enoyl-CoA in the cytosol. 3-cis-2-trans-enoyl-CoA isomerase (EC 5.3.3.8), encoded by WP_020511462.1 or WP_020515397.1 or WP_020517380.1 or WP_020518367.1 or WP_020518374.1 or WP_026205402.1.
- FAD + Palmitoyl-CoA (n-C16:0CoA) ⇌ FADH2 + Trans-Hexadec-2-enoyl-CoA in the cytosol. Acyl-CoA dehydrogenase (hexadecanoyl-CoA) (EC 1.3.99.3), encoded by WP_020511899.1 or WP_020512449.1 or WP_020512776.1 or WP_020515616.1 or WP_020516454.1 or WP_026205654.1 or WP_026205664.1.
- (S)-3-Hydroxyhexadecanoyl-CoA ⇌ H2O + Trans-Hexadec-2-enoyl-CoA in the cytosol. 3-hydroxyacyl-CoA dehydratase (3-hydroxyhexadecanoyl-CoA) (EC 4.2.1.74), encoded by WP_020511462.1 or WP_020512551.1 or WP_020515541.1 or WP_020517380.1 or WP_020518367.1 or WP_020518374.1 or WP_026205402.1.
- 2 Acetyl-CoA ⇌ Acetoacetyl-CoA + CoA in the cytosol. Acetyl-CoA C-acetyltransferase (EC 2.3.1.9), encoded by WP_020510571.1 or WP_020510701.1 or WP_020511423.1 or WP_020516501.1 or WP_020518371.1 or WP_026205371.1 or WP_026205740.1 or WP_040433788.1 or WP_051115316.1.
- Acetoacetyl-CoA + H+ + NADH ⇌ (S)-3-Hydroxybutanoyl-CoA + NAD+ in the cytosol. 3-hydroxyacyl-CoA dehydrogenase (acetoacetyl-CoA) (EC 1.1.1.35), encoded by WP_020512551.1 or WP_020513220.1.
- (S)-3-Hydroxybutanoyl-CoA + NAD+ → Acetoacetyl-CoA + H+ + NADH in the cytosol. 3-hydroxyacyl-CoA dehydrogenase (acetoacetyl-CoA) (EC 1.1.1.35), encoded by WP_020512551.1 or WP_020515397.1 or WP_026206708.1.
- Acetoacetyl-CoA + CoA → 2 Acetyl-CoA in the cytosol. 3-ketoacyl-CoA thiolase (EC 2.3.1.9), encoded by WP_020510571.1 or WP_026205740.1.
- Acetyl-CoA + Butanoyl-CoA ⇌ 3-Oxohexanoyl-CoA + CoA in the cytosol. Acetyl-CoA C-acyltransferase (butanoyl-CoA) (r) (EC 2.3.1.9), encoded by WP_020510571.1 or WP_020516501.1 or WP_026205371.1 or WP_026205740.1 or WP_040433788.1.
- 3-Oxohexanoyl-CoA + H+ + NADH ⇌ (S)-3-Hydroxyhexanoyl-CoA + NAD+ in the cytosol. 3-hydroxyacyl-CoA dehydrogenase (3-oxohexanoyl-CoA) (EC 1.1.1.35), encoded by WP_020512551.1 or WP_020513220.1.
- (S)-3-Hydroxyhexanoyl-CoA + NAD+ → 3-Oxohexanoyl-CoA + H+ + NADH in the cytosol. 3-hydroxyacyl-CoA dehydrogenase (3-oxohexanoyl-CoA) (EC 1.1.1.35), encoded by WP_020512551.1 or WP_020515397.1 or WP_026206708.1.
- Acetyl-CoA + Hexanoyl-CoA (n-C6:0CoA) ⇌ 3-Oxooctanoyl-CoA + CoA in the cytosol. Acetyl-CoA C-acyltransferase (hexanoyl-CoA) (r) (EC 2.3.1.9), encoded by WP_020510571.1 or WP_020516501.1 or WP_026205371.1 or WP_026205740.1 or WP_040433788.1.
- 3-Oxooctanoyl-CoA + H+ + NADH ⇌ (S)-3-Hydroxyoctanoyl-CoA + NAD+ in the cytosol. 3-hydroxyacyl-CoA dehydrogenase (3-oxooctanoyl-CoA) (EC 1.1.1.35), encoded by WP_020512551.1 or WP_020513220.1.
- (S)-3-Hydroxyoctanoyl-CoA + NAD+ → 3-Oxooctanoyl-CoA + H+ + NADH in the cytosol. 3-hydroxyacyl-CoA dehydrogenase (3-oxooctanoyl-CoA) (EC 1.1.1.35), encoded by WP_020512551.1 or WP_020515397.1 or WP_026206708.1.
- Acetyl-CoA + Octanoyl-CoA (n-C8:0CoA) ⇌ 3-Oxodecanoyl-CoA + CoA in the cytosol. Acetyl-CoA C-acyltransferase (octanoyl-CoA) (r) (EC 2.3.1.9), encoded by WP_020510571.1 or WP_020516501.1 or WP_026205371.1 or WP_026205740.1 or WP_040433788.1.
- 3-Oxodecanoyl-CoA + H+ + NADH ⇌ (S)-3-Hydroxydecanoyl-CoA + NAD+ in the cytosol. 3-hydroxyacyl-CoA dehydrogenase (3-oxodecanoyl-CoA) (EC 1.1.1.35), encoded by WP_020512551.1 or WP_020513220.1.
- (S)-3-Hydroxydecanoyl-CoA ⇌ Trans-Dec-2-enoyl-CoA + H2O in the cytosol. 3-hydroxyacyl-CoA dehydratase (3-hydroxydecanoyl-CoA) (EC 4.2.1.74), encoded by WP_020511462.1 or WP_020512551.1 or WP_020515541.1 or WP_020517380.1 or WP_020518367.1 or WP_020518374.1 or WP_026205402.1.
- Decanoyl-CoA (n-C10:0CoA) + FAD ⇌ Trans-Dec-2-enoyl-CoA + FADH2 in the cytosol. Acyl-CoA dehydrogenase (decanoyl-CoA) (EC 1.3.99.3), encoded by WP_020511899.1 or WP_020512449.1 or WP_020512776.1 or WP_020515616.1 or WP_020516454.1 or WP_026205654.1 or WP_026205664.1.
- (S)-3-Hydroxydecanoyl-CoA + NAD+ → 3-Oxodecanoyl-CoA + H+ + NADH in the cytosol. 3-hydroxyacyl-CoA dehydrogenase (3-oxodecanoyl-CoA) (EC 1.1.1.35), encoded by WP_020512551.1 or WP_020515397.1 or WP_026206708.1.
- Acetyl-CoA + Dodecanoyl-CoA (n-C12:0CoA) ⇌ 3-Oxotetradecanoyl-CoA + CoA in the cytosol. Acetyl-CoA C-acyltransferase (dodecanoyl-CoA) (r) (EC 2.3.1.9), encoded by WP_020510571.1 or WP_020516501.1 or WP_026205371.1 or WP_026205740.1 or WP_040433788.1.
- 3-Oxotetradecanoyl-CoA + H+ + NADH ⇌ (S)-3-Hydroxytetradecanoyl-CoA + NAD+ in the cytosol. 3-hydroxyacyl-CoA dehydrogenase (3-oxotetradecanoyl-CoA) (EC 1.1.1.35), encoded by WP_020512551.1 or WP_020513220.1.
- (S)-3-Hydroxytetradecanoyl-CoA + NAD+ → 3-Oxotetradecanoyl-CoA + H+ + NADH in the cytosol. 3-hydroxyacyl-CoA dehydrogenase (3-oxotetradecanoyl-CoA) (EC 1.1.1.35), encoded by WP_020512551.1 or WP_020515397.1 or WP_026206708.1.
- Acetyl-CoA + Tetradecanoyl-CoA (n-C14:0CoA) ⇌ 3-Oxohexadecanoyl-CoA + CoA in the cytosol. Acetyl-CoA C-acyltransferase (tetradecanoyl-CoA) (r) (EC 2.3.1.9), encoded by WP_020510571.1 or WP_020516501.1 or WP_026205371.1 or WP_026205740.1 or WP_040433788.1.
- 3-Oxohexadecanoyl-CoA + H+ + NADH ⇌ (S)-3-Hydroxyhexadecanoyl-CoA + NAD+ in the cytosol. 3-hydroxyacyl-CoA dehydrogenase (3-oxohexadecanoyl-CoA) (EC 1.1.1.35), encoded by WP_020512551.1 or WP_020513220.1.
- (S)-3-Hydroxyhexadecanoyl-CoA + NAD+ → 3-Oxohexadecanoyl-CoA + H+ + NADH in the cytosol. 3-hydroxyacyl-CoA dehydrogenase (3-oxohexadecanoyl-CoA) (EC 1.1.1.35), encoded by WP_020512551.1 or WP_020515397.1 or WP_026206708.1.
- 3-Oxooctadecanoyl-CoA + CoA ⇌ Acetyl-CoA + Palmitoyl-CoA (n-C16:0CoA) in the cytosol. Acetyl-CoA acyltransferase (hexadecanoyl-CoA), (r), encoded by WP_020510571.1 or WP_026205371.1 or WP_026205740.1 or WP_040433788.1.
- Acetyl-CoA + ATP + Bicarbonate → ADP + H+ + Malonyl-CoA + Phosphate in the cytosol. Acetyl-CoA carboxylase (EC 6.4.1.2), no gene assigned.
- Acyl carrier protein + Malonyl-CoA ⇌ CoA + Malonyl-[acyl-carrier protein] in the cytosol. Malonyl-CoA-ACP transacylase (EC 2.3.1.86), encoded by WP_020516668.1.
- Acetyl-ACP + H+ + Malonyl-[acyl-carrier protein] → Acyl carrier protein + Acetoacetyl-ACP + CO2 in the cytosol. Beta-ketoacyl-ACP synthase (EC 2.3.1.86), encoded by WP_020516671.1 or WP_026206937.1 or (WP_020516671.1 and WP_026206937.1).
- Acyl carrier protein + Acetyl-CoA ⇌ Acetyl-ACP + CoA in the cytosol. Acetyl-CoA ACP transacylase (EC 2.3.1.86), encoded by WP_020516671.1 or WP_026206937.1.
- Acetyl-CoA + H+ + Malonyl-[acyl-carrier protein] → Acetoacetyl-ACP + CO2 + CoA in the cytosol. Beta-ketoacyl-ACP synthase (2) (EC 2.3.1.180), encoded by WP_020516671.1 or WP_026206029.1 or WP_026206937.1 or (WP_020516671.1 and WP_026206937.1).
- Dodecanoyl-ACP (n-C12:0ACP) + 2 H+ + Malonyl-[acyl-carrier protein] + NADPH → (R)-3-Hydroxytetradecanoyl-[acyl-carrier protein] + Acyl carrier protein + CO2 + NADP+ in the cytosol. 3-hydroxy-myristoyl-ACP synthesis, encoded by (WP_020509654.1 and WP_020516671.1 and WP_026206937.1) or (WP_020513338.1 and WP_020516671.1 and WP_026206937.1) or (WP_020514532.1 and WP_020516671.1 and WP_026206937.1).
- H+ + Malonyl-[acyl-carrier protein] → Acetyl-ACP + CO2 in the cytosol. Malonyl-ACP decarboxylase (EC 4.1.1.87), encoded by WP_020516671.1 or WP_026206937.1.
- 3-Oxododecanoyl-CoA + CoA → Acetyl-CoA + Decanoyl-CoA (n-C10:0CoA) in the cytosol. Acetyl-CoA C-acyltransferase (decanoyl-CoA) (r) (EC 2.3.1.9), encoded by WP_020510571.1 or WP_020516501.1 or WP_026205371.1 or WP_026205740.1 or WP_040433788.1.
- 3-Oxododecanoyl-CoA + H+ + NADH ⇌ (S)-3-Hydroxydodecanoyl-CoA + NAD+ in the cytosol. 3-hydroxyacyl-CoA dehydrogenase (3-oxododecanoyl-CoA) (EC 1.1.1.35), encoded by WP_020512551.1 or WP_020513220.1.
- (S)-3-Hydroxydodecanoyl-CoA + NAD+ → 3-Oxododecanoyl-CoA + H+ + NADH in the cytosol. 3-hydroxyacyl-CoA dehydrogenase (3-oxododecanoyl-CoA) (EC 1.1.1.35), encoded by WP_020512551.1 or WP_020515397.1 or WP_026206708.1.
- 3-Oxooctadecanoyl-CoA + H+ + NADH ⇌ (S)-3-Hydroxyoctadecanoyl-CoA + NAD+ in the cytosol. 3-hydroxyacyl-CoA dehydrogenase (3-oxooctadecanoyl-CoA), peroxisomal (EC 1.1.1.35), encoded by WP_020512551.1 or WP_020513220.1.
- (S)-3-Hydroxyoctadecanoyl-CoA + NAD+ → 3-Oxooctadecanoyl-CoA + H+ + NADH in the cytosol. 3-hydroxyacyl-CoA dehydrogenase (3-oxooctadecanoyl-CoA) (EC 1.1.1.35), encoded by WP_020512551.1 or WP_020515397.1.

Genes: WP_020510571.1, WP_020510701.1, WP_020511423.1, WP_020516501.1, WP_020518371.1, WP_026205371.1, WP_026205740.1, WP_040433788.1, WP_051115316.1, WP_020511899.1, WP_020512449.1, WP_020512776.1, WP_020515616.1, WP_020516454.1, WP_020517096.1, WP_026205654.1, WP_026205664.1, WP_020516671.1, WP_026206937.1, WP_020511462.1, WP_020515397.1, WP_020517380.1, WP_020518367.1, WP_020518374.1, WP_026205402.1, WP_020512551.1, WP_020515541.1, WP_020513220.1, WP_026206708.1, WP_026206029.1, WP_020509654.1, WP_020513338.1, WP_020514532.1, WP_020516668.1